Pyruvate metabolism - Ralstonia wenshanensis
KEGG pathway rwe00620
Organism: Ralstonia wenshanensis (Prokaryotes > Bacteria > Betaproteobacteria > Ralstonia)
The steps and any description are KEGG's general ones. This genome's genes are matched to them by orthology.
Class: Metabolism > Carbohydrate metabolism

Pyruvate oxidation, pyruvate => acetyl-CoA (module M00307, complete in this genome):
(1) Pyruvate + Thiamin diphosphate => 2-(alpha-Hydroxyethyl)thiamine diphosphate. Pyruvate + Thiamin diphosphate <=> 2-(alpha-Hydroxyethyl)thiamine diphosphate + CO2 (R00014, EC 1.2.4.1). Catalysed by pyruvate dehydrogenase E1 component subunit alpha: pdhA (KOL96_00955); pyruvate dehydrogenase E1 component subunit beta: KOL96_00960; pyruvate dehydrogenase E1 component: aceE (KOL96_15970), mdeB (KOL96_16405).
(2) 2-(alpha-Hydroxyethyl)thiamine diphosphate + Enzyme N6-(lipoyl)lysine <=> [Dihydrolipoyllysine-residue acetyltransferase] S-acetyldihydrolipoyllysine + Thiamin diphosphate (R03270, EC 1.2.4.1). Catalysed by pyruvate dehydrogenase E1 component subunit alpha: pdhA; pyruvate dehydrogenase E1 component subunit beta: KOL96_00960; pyruvate dehydrogenase E1 component: aceE, mdeB.
(3) [Dihydrolipoyllysine-residue acetyltransferase] S-acetyldihydrolipoyllysine <=> Acetyl-CoA + Enzyme N6-(dihydrolipoyl)lysine. Acetyl-CoA + Enzyme N6-(dihydrolipoyl)lysine <=> CoA + [Dihydrolipoyllysine-residue acetyltransferase] S-acetyldihydrolipoyllysine (R02569, EC 2.3.1.12). Catalysed by pyruvate dehydrogenase E2 component (dihydrolipoyllysine-residue acetyltransferase): aceF (KOL96_15965).
* Alternative to steps 1-3: Pyruvate => Acetyl-CoA. Pyruvate + CoA + NAD+ <=> Acetyl-CoA + CO2 + NADH + H+ (R00209, EC 1.2.1.104). Catalysed by pyruvate dehydrogenase E1 component subunit alpha: pdhA; pyruvate dehydrogenase E1 component subunit beta: KOL96_00960; pyruvate dehydrogenase E1 component: aceE, mdeB; dihydrolipoyl dehydrogenase: lpdA (KOL96_13560), lpdA (KOL96_15955); pyruvate dehydrogenase E2 component (dihydrolipoyllysine-residue acetyltransferase): aceF.
(4) Enzyme N6-(dihydrolipoyl)lysine <=> Enzyme N6-(lipoyl)lysine. Enzyme N6-(dihydrolipoyl)lysine + NAD+ <=> Enzyme N6-(lipoyl)lysine + NADH + H+ (R07618, EC 1.8.1.4). Catalysed by dihydrolipoyl dehydrogenase: lpdA.

Phosphate acetyltransferase-acetate kinase pathway, acetyl-CoA => acetate (module M00579, complete in this genome):
(1) Acetyl-CoA <=> Acetyl phosphate. Acetyl-CoA + Orthophosphate <=> CoA + Acetyl phosphate (R00230, EC 2.3.1.8). Catalysed by phosphate acetyltransferase: KOL96_01040.
(2) Acetyl phosphate <=> Acetate. ATP + Acetate <=> ADP + Acetyl phosphate (R00315, EC 2.7.2.1). Catalysed by acetate kinase: KOL96_01035.

CAM (Crassulacean acid metabolism), dark (module M00168, complete in this genome):
(1) Phosphoenolpyruvate + CO2 => Oxaloacetate. Orthophosphate + Oxaloacetate <=> H2O + Phosphoenolpyruvate + CO2 (R00345, EC 4.1.1.31). Catalysed by phosphoenolpyruvate carboxylase: ppc (KOL96_18875).
(2) Oxaloacetate <=> (S)-Malate. (S)-Malate + NAD+ <=> Oxaloacetate + NADH + H+ (R00342, EC 1.1.1.37). Catalysed by malate dehydrogenase: KOL96_17040.

Further reactions:
* (S)-Malate <=> Pyruvate + CO2. (S)-Malate + NADP+ <=> Pyruvate + CO2 + NADPH + H+ (R00216, EC 1.1.1.40). Catalysed by malate dehydrogenase (oxaloacetate-decarboxylating)(NADP+): KOL96_20655, KOL96_17585.
* Pyruvate <=> Phosphoenolpyruvate. ATP + Pyruvate + H2O <=> AMP + Phosphoenolpyruvate + Orthophosphate (R00199, EC 2.7.9.2). Catalysed by pyruvate, water dikinase: ppsA (KOL96_00930), ppsA (KOL96_14675).
* Phosphoenolpyruvate => Pyruvate. ATP + Pyruvate <=> ADP + Phosphoenolpyruvate (R00200, EC 2.7.1.40). Catalysed by pyruvate kinase: pyk (KOL96_22985), pyk (KOL96_10535).
* Acetyl phosphate => Acetate. Acetyl phosphate + H2O <=> Acetate + Orthophosphate (R00317, EC 3.6.1.7). Catalysed by acylphosphatase: KOL96_23450.
* Acetate <=> Acetyl adenylate. ATP + Acetate <=> Diphosphate + Acetyl adenylate (R00316, EC 6.2.1.1). Catalysed by acetyl-CoA synthetase: acsA (KOL96_00950), KOL96_02220, KOL96_03250, acs (KOL96_16775).
* Acetyl adenylate <=> Acetyl-CoA. Acetyl adenylate + CoA <=> AMP + Acetyl-CoA (R00236, EC 6.2.1.1). Catalysed by acetyl-CoA synthetase: acsA, KOL96_02220, KOL96_03250, acs.
* Acetyl-CoA => Acetoacetyl-CoA. 2 Acetyl-CoA <=> CoA + Acetoacetyl-CoA (R00238, EC 2.3.1.9). Catalysed by acetyl-CoA C-acetyltransferase: KOL96_04920, KOL96_08615, KOL96_10150, KOL96_15360, KOL96_15770, KOL96_15795.
* Acetyl-CoA => (S)-Malate. (S)-Malate + CoA <=> Acetyl-CoA + H2O + Glyoxylate (R00472, EC 2.3.3.9). Catalysed by malate synthase: aceB (KOL96_14365).
* Pyruvate => Acetate. Pyruvate + Ubiquinone + H2O <=> Acetate + Ubiquinol + CO2 (R03145, EC 1.2.5.1). Catalysed by pyruvate dehydrogenase (quinone): KOL96_08310.
* Acetate <=> Acetyl-CoA. Succinyl-CoA + Acetate <=> Acetyl-CoA + Succinate (R10343, EC 2.8.3.18). Catalysed by succinyl-CoA:acetate CoA-transferase: KOL96_14950.
* Acetyl-CoA => Malonyl-CoA. ATP + Acetyl-CoA + HCO3- <=> ADP + Orthophosphate + Malonyl-CoA (R00742, EC 6.4.1.2). Catalysed by acetyl-CoA carboxylase, biotin carboxylase subunit: accC (KOL96_20745); acetyl-CoA carboxylase carboxyl transferase subunit alpha: KOL96_13100; acetyl-CoA carboxylase carboxyl transferase subunit beta: accD (KOL96_16945); acetyl-CoA carboxylase biotin carboxyl carrier protein: KOL96_20740.
* Acetyl-CoA <=> Acetate. Acetyl-CoA + Propanoate <=> Acetate + Propanoyl-CoA (R00928, EC 2.8.3.1). Catalysed by propionate CoA-transferase: KOL96_09805.
* Acetyl-CoA => alpha-Isopropylmalate. alpha-Isopropylmalate + CoA <=> Acetyl-CoA + 3-Methyl-2-oxobutanoic acid + H2O (R01213, EC 2.3.3.13). Catalysed by 2-isopropylmalate synthase: leuA (KOL96_05790), KOL96_17405.
* (R)-Lactate => Pyruvate. (R)-Lactate + 2 Ferricytochrome c <=> Pyruvate + 2 Ferrocytochrome c + 2 H+ (R00197, EC 1.1.2.4). Catalysed by D-lactate dehydrogenase (cytochrome): KOL96_20220.
* (R)-Lactate <=> Pyruvate. (R)-Lactate + NAD+ <=> Pyruvate + NADH + H+ (R00704, EC 1.1.1.28). Catalysed by D-lactate dehydrogenase: KOL96_22545.
* Phosphoenolpyruvate => Pyruvate. Nucleoside triphosphate + Pyruvate <=> NDP + Phosphoenolpyruvate (R02320, EC 2.7.1.40). Catalysed by pyruvate kinase: pyk.
* Oxaloacetate <=> Phosphoenolpyruvate. GTP + Oxaloacetate <=> GDP + Phosphoenolpyruvate + CO2 (R00431, EC 4.1.1.32). Catalysed by phosphoenolpyruvate carboxykinase (GTP): KOL96_24420.
* Oxaloacetate <=> Phosphoenolpyruvate. ITP + Oxaloacetate <=> IDP + Phosphoenolpyruvate + CO2 (R00726, EC 4.1.1.32). Catalysed by phosphoenolpyruvate carboxykinase (GTP): KOL96_24420.
* (S)-Malate <=> Fumarate. (S)-Malate <=> Fumarate + H2O (R01082, EC 4.2.1.2). Catalysed by fumarate hydratase, class I: KOL96_16790; fumarate hydratase, class II: fumC (KOL96_02345).
* Ethanol <=> Acetaldehyde. Ethanol + NADP+ <=> Acetaldehyde + NADPH + H+ (R00746, EC 1.1.1.2). Catalysed by alcohol dehydrogenase (NADP+): KOL96_16375.
* Acetaldehyde <=> Acetate. Acetaldehyde + NAD+ + H2O <=> Acetate + NADH + H+ (R00710, EC 1.2.1.3). Catalysed by aldehyde dehydrogenase (NAD+): KOL96_18845, KOL96_00845, KOL96_06455, KOL96_14965.
* Acetaldehyde <=> Acetate. Acetaldehyde + NADP+ + H2O <=> Acetate + NADPH + H+ (R00711, EC 1.2.1.-). Catalysed by aldehyde dehydrogenase: KOL96_18725.
* Ethanol <=> Acetaldehyde. Ethanol + NAD+ <=> Acetaldehyde + NADH + H+ (R00754, EC 1.1.1.1). Catalysed by alcohol dehydrogenase: KOL96_03895; S-(hydroxymethyl)glutathione dehydrogenase / alcohol dehydrogenase: KOL96_10755; alcohol dehydrogenase, propanol-preferring: adhP (KOL96_22540), KOL96_00245.
* (R)-S-Lactoylglutathione => (R)-Lactate. (R)-S-Lactoylglutathione + H2O <=> Glutathione + (R)-Lactate (R01736, EC 3.1.2.6). Catalysed by hydroxyacylglutathione hydrolase: KOL96_22900, gloB (KOL96_16580).
* (R)-Lactaldehyde <=> Methylglyoxal. (R)-Lactaldehyde + NAD+ <=> Methylglyoxal + NADH + H+ (R02527, EC 1.1.1.79). Catalysed by glyoxylate/hydroxypyruvate reductase: KOL96_06445, KOL96_08560.
* (R)-S-Lactoylglutathione <=> Methylglyoxal. (R)-S-Lactoylglutathione <=> Glutathione + Methylglyoxal (R02530, EC 4.4.1.5). Catalysed by lactoylglutathione lyase: gloA (KOL96_10060).
* Ethanol <=> Acetaldehyde. Ethanol + 2 Ferricytochrome c <=> 2 Ferrocytochrome c + Acetaldehyde + 2 H+ (R05198, EC 1.1.2.8). Catalysed by alcohol dehydrogenase (cytochrome c): KOL96_18705.

Other genes on the map:
* KOL96_11515: bifunctional glyoxylate/hydroxypyruvate reductase B [K00090; EC 1.1.1.79, 1.1.1.81, 1.1.1.215]
* KOL96_12525: D-glycerate dehydrogenase [K00090; EC 1.1.1.79, 1.1.1.81, 1.1.1.215]

Compounds on the reference map, across all species:
Pyruvate; Acetyl-CoA; Acetate; Oxaloacetate; Succinate; Formate; Thiamin diphosphate; Phosphoenolpyruvate; Malonyl-CoA; Acetaldehyde; Fumarate; (S)-Malate; (S)-Lactate; Acetyl phosphate; (R)-Lactate; Acetoacetyl-CoA; (S)-Lactaldehyde; Ethanol; Methylglyoxal; (R)-Lactaldehyde; (R)-2-Hydroxybutane-1,2,4-tricarboxylate; (R)-2-Ethylmalate; alpha-Isopropylmalate; Acetylenedicarboxylate; (R)-S-Lactoylglutathione; 2-Hydroxyethylenedicarboxylate; 2-(alpha-Hydroxyethyl)thiamine diphosphate; Acetyl adenylate; 2-Propylmalate; Enzyme N6-(lipoyl)lysine; Enzyme N6-(dihydrolipoyl)lysine; [Dihydrolipoyllysine-residue acetyltransferase] S-acetyldihydrolipoyllysine

Modules complete in this genome:
* Phosphate acetyltransferase-acetate kinase pathway, acetyl-CoA => acetate (M00579)
* CAM (Crassulacean acid metabolism), dark (M00168)
* Pyruvate oxidation, pyruvate => acetyl-CoA (M00307)

Related pathways:
* Glycolysis / Gluconeogenesis; Citrate cycle (TCA cycle); Fatty acid biosynthesis; Alanine, aspartate and glutamate metabolism; Glycine, serine and threonine metabolism; Valine, leucine and isoleucine biosynthesis; Lysine biosynthesis; Glyoxylate and dicarboxylate metabolism; Propanoate metabolism; Butanoate metabolism; Nicotinate and nicotinamide metabolism
